NuRD complex assembly

Organism: Sus scrofa
Source: Reactome R-SSC-9937850

Inferred computationally, by protein orthology, from the curated human pathway; names of forms and residue numbers follow that pathway's proteins.

Part of: CHD3, CHD4, CHD5 subfamily
Sub-pathways:
- Interaction of NuRD complexes with transcription factors

Evidence (PubMed): 27806305, 10444591, 32251276, 9885572, 38081975, 38971208, 37190088, 30008319, 9804427, 31491387, 15189737, 34725129, 16428440, 25825869

Steps in order:

Reaction 1: GATAD2A is SUMOylated
2 SUMO1:C93-UBE2I + GATAD2A → 2 UBE2I + polySUMO1-K30, K487 GATAD2A
Compartment: nucleoplasm
Catalysed by: SUMO1:C93-UBE2I, SUMO transferase activity (active unit: UBE2I)
Where:
  SUMO1:C93-UBE2I = complex of SUMO1-C93-UBE2I, UBE2I-G97-SUMO1
  SUMO1-C93-UBE2I: with S-(glycyl)-L-cysteine (Cys-Gly) at 93
  UBE2I-G97-SUMO1: with S-(glycyl)-L-cysteine (Cys-Gly) at 97
  polySUMO1-K30, K487 GATAD2A: with sumoylated lysine at 30, sumoylated lysine at 487
Evidence (PubMed): 30122475, 25796366, 35798615, 16738318
Followed by: step 4

Reaction 2: HDAC1, 2 bind MTA1, 2, 3 and RBBP4,7
4 RBBP7 + 2 HDAC1,HDAC2 + 2 MTA1, MTA2, MTA3 → HDAC1, HDAC2:MTA1, MTA2, MTA3:RBBP4,RBBP7
Compartment: nucleoplasm
Where:
  HDAC1,HDAC2 = any of HDAC1, HDAC2
  MTA1, MTA2, MTA3 = any of MTA1, MTA2, MTA3
  HDAC1, HDAC2:MTA1, MTA2, MTA3:RBBP4,RBBP7 = complex of 4 RBBP7, 2 HDAC1,HDAC2, 2 MTA1, MTA2, MTA3
Evidence (PubMed): 24554700, 23021223, 33264408, 27098840, 38813086, 35798615, 22398447, 15920470, 16707490, 27144666, 24920672, 23791785, 33264611, 25352341, 33283408, 21047798, 18571423
Followed by: step 4

Reaction 3: GATAD2B is SUMOylated
SUMO1:C93-UBE2I + GATAD2B → UBE2I + monoSUMO1-K33 GATAD2B
Compartment: nucleoplasm
Catalysed by: SUMO1:C93-UBE2I, SUMO transferase activity (active unit: UBE2I)
Where:
  monoSUMO1-K33 GATAD2B: with sumoylated lysine at 33
Evidence (PubMed): 25796366, 35798615, 16738318
Followed by: step 4

Reaction 4: MBD2, MBD3 and GATAD2A, GATAD2B bind core NuRD complex
MBD3 + HDAC1, HDAC2:MTA1, MTA2, MTA3:RBBP4,RBBP7 + SUMO1-GATAD2A, SUMO1-GATAD2B → HDAC1, HDAC2:MTA1, MTA2, MTA3:RBBP4, RBBP7:MBD2, MBD3:GATAD2A, GATAD2B
Compartment: nucleoplasm
Where:
  SUMO1-GATAD2A, SUMO1-GATAD2B = any of monoSUMO1-K33 GATAD2B, polySUMO1-K30, K487 GATAD2A
  HDAC1, HDAC2:MTA1, MTA2, MTA3:RBBP4, RBBP7:MBD2, MBD3:GATAD2A, GATAD2B = complex of MBD3, HDAC1, HDAC2:MTA1, MTA2, MTA3:RBBP4,RBBP7, SUMO1-GATAD2A, SUMO1-GATAD2B
Evidence (PubMed): 27117189, 30980593, 30228260, 15516265, 25753662, 16415179, 30327463, 35798615, 24385926, 12183469, 29567833, 27235397, 31626804, 23239876, 29063705, 27732854, 23361464, 30828972, 33264611, 24307175, 21490301, 33283408, 16428440, 25123934
Followed by: step 5, step 6

Reaction 5: CHD and CDK2AP subunits are recruited to NuRD
HDAC1, HDAC2:MTA1, MTA2, MTA3:RBBP4, RBBP7:MBD2, MBD3:GATAD2A, GATAD2B + CDK2AP1,CDK2AP2 + CHD3, CHD4, CHD5 → NuRD
Compartment: nucleoplasm
Where:
  CDK2AP1,CDK2AP2 = any of CDK2AP1, CDK2AP2
  CHD3, CHD4, CHD5 = any of CHD3, CHD4, CHD5
  NuRD = complex of HDAC1, HDAC2:MTA1, MTA2, MTA3:RBBP4, RBBP7:MBD2, MBD3:GATAD2A, GATAD2B, CDK2AP1,CDK2AP2, CHD3, CHD4, CHD5
Evidence (PubMed): 27117189, 28977666, 27806305, 35798615, 19927129, 38081975, 24419087, 37190088, 31626804, 29063705, 20523938, 34725129, 33283408, 24252660, 31253978
Leads on, in another pathway, to: NuRD binds TCF19 at PCK1 gene (in Interaction of NuRD complexes with transcription factors); NuRD binds Ikaros family member proteins (in Interaction of NuRD complexes with transcription factors); NuRD binds TCF19 at FBP1 gene (in Interaction of NuRD complexes with transcription factors); NuRD binds TCF19 at G6PC gene (in Interaction of NuRD complexes with transcription factors); PHF6 binds NuRD (in Interaction of NuRD complexes with transcription factors); ZNF827 and NR2C2,NR2F2 recruit NuRD to telomeric chromatin (in Interaction of NuRD complexes with transcription factors)

Reaction 6: MBD3L2 binds MBD3 NuRD core complex
HDAC1, HDAC2:MTA1, MTA2, MTA3:RBBP4, RBBP7:MBD2, MBD3:GATAD2A, GATAD2B + A0A5G2QN49 → MBD3L2:HDAC1,HDAC2:MTA1,MTA2,MTA3:RBBP4,RBBP7:MBD3:GATAD2A,GATAD2B
Compartment: nucleoplasm
Where:
  MBD3L2:HDAC1,HDAC2:MTA1,MTA2,MTA3:RBBP4,RBBP7:MBD3:GATAD2A,GATAD2B = complex of HDAC1, HDAC2:MTA1, MTA2, MTA3:RBBP4, RBBP7:MBD2, MBD3:GATAD2A, GATAD2B, A0A5G2QN49
Evidence (PubMed): 15456747, 15701600, 12504854

Members (sub-pathways included) (50): A0A5G2QN49, A0A8W4FCQ5, CDK2AP1, CDK2AP2, CHD3, CHD4, CHD5, GATAD2A, GATAD2B, H2AB2, H2AC14, H2AC18, H2AC20, H2AC6, H2AC8, H2AJ, H2AX, H2AZ2, H2BC11, H2BC12, H2BC21, H2BC26, H2BC5, H2BC8, H3-3A, H3C14, H3C4, H4C11, HDAC1, HDAC2, IKZF1, IKZF2, IKZF3, LOC100155267, MBD3, MTA1, MTA2, MTA3, NR2C2, NR2F2, PHF6, RBBP7, SUMO1, TCF19, UBE2I, ZMYND8, ZNF532, ZNF592, ZNF687, ZNF827